Pathway: FoxO signaling pathway - Anopheles arabiensis
KEGG pathway aara04068
Organism: Anopheles arabiensis (Eukaryotes > Animals > Insects > Diptera)
Derived from the reference map by orthology, which does not show that the pathway is active here.
Class: Environmental Information Processing > Signal transduction

[Interactions and regulation (reference wiring, genes placed by orthology)]
- babo activates Smox.
- ADP activates Lkb1.
- Lkb1 activates alc/120893891 [PRKAA] and foxo by phosphorylation.
- alc/120893891 [PRKAA] activates foxo by phosphorylation.
- AMP activates Lkb1.
- Med activates Smox.
- bsk/120903080 [JNK] activates foxo by phosphorylation.
- nmo inhibits foxo by phosphorylation.
- 120900028 [INS]/120903604 [INS]/120903606 [INS] activates 120900258 [INSR].
- homer indirectly activates Pi3K92E/Pi3K21B.
- Pi3K92E/Pi3K21B activates Phosphatidylinositol-3,4,5-trisphosphate.
- Phosphatidylinositol-3,4,5-trisphosphate activates Pdk1.
- Pdk1 activates IKKbeta and Akt by phosphorylation.
- Akt activates IKKbeta by phosphorylation.
- Akt inhibits foxo by phosphorylation.
- IKKbeta inhibits foxo by phosphorylation.
- 120899562 [CSNK1E] group (120899562 [CSNK1E], 120901116 [CSNK1E], 120901118 [CSNK1E], 120901121 [CSNK1E], 120901122 [CSNK1E], 120901126 [CSNK1E], 120908193 [CSNK1E], 120908194 [CSNK1E], 120908195 [CSNK1E], 120908196 [CSNK1E], 120908198 [CSNK1E], 120908199 [CSNK1E]) activates foxo by phosphorylation.
- 120905032 [P38] activates foxo by phosphorylation.
- Cdk2 inhibits foxo by phosphorylation.
- Art1 activates foxo by methylation.
- Usp7 inhibits foxo.
- foxo induces expression of CycB3/120896307 [CCNB2]/120896649 [CCNB2], 120901308 [CCND2], CycG, polo/120895956 [PLK4], 120897134 [GADD45]/120897135 [GADD45], BNIP3, Atg12, 120893893 [GABARAP], 120899864 [katE], Sod2, tefu, Pepck1, G6P and 120905242 [FBXO25_32].
- Egfr activates drk.
- drk activates Sos.
- Sos activates Ras85D.
- Ras85D activates 120895416 [BRAF].
- 120895416 [BRAF] activates Dsor1 by phosphorylation.
- Dsor1 activates rl by phosphorylation.
- rl inhibits foxo by phosphorylation.

[Genes]
- babo (120900683): TGF-beta receptor type-1 isoform X1 [K04674; EC 2.7.11.30]
- Med (120898788): mothers against decapentaplegic homolog 4 isoform X1 [K04501]
- Smox (120901479): mothers against decapentaplegic homolog 3 [K23605]
- Lkb1 (120897394): serine/threonine-protein kinase stk11 [K07298; EC 2.7.11.1]
- 120893891: 5'-AMP-activated protein kinase catalytic subunit alpha-2-like [K07198; EC 2.7.11.31]
- alc (120903910): 5'-AMP-activated protein kinase subunit beta-2 [K07199]
- nmo (120900015): serine/threonine-protein kinase NLK isoform X1 [K04468; EC 2.7.11.24]
- Skp2 (120894323): S-phase kinase-associated protein 2 [K03875]
- nej (120905861): histone lysine acetyltransferase CREBBP isoform X1 [K04498; EC 2.3.1.48]
- Usp7 (120901498): ubiquitin carboxyl-terminal hydrolase 7 [K11838; EC 3.4.19.12]
- bsk (120900223): stress-activated protein kinase JNK isoform X1 [K04440; EC 2.7.11.24]
- 120903080: stress-activated protein kinase JNK-like isoform X1 [K04440; EC 2.7.11.24]
- 120900028: bombyxin F-1-like [K04526]
- 120903604: uncharacterized protein LOC120903604 [K04526]
- 120903606: probable insulin-like peptide 2 isoform X1 [K04526]
- 120900258: insulin-like receptor isoform X1 [K04527; EC 2.7.10.1]
- Pi3K92E (120905815): phosphatidylinositol 4,5-bisphosphate 3-kinase catalytic subunit beta isoform [K00922; EC 2.7.1.153]
- Pi3K21B (120897556): LOW QUALITY PROTEIN: uncharacterized protein LOC120897556 [K02649]
- Pdk1 (120897320): 3-phosphoinositide-dependent protein kinase 1 isoform X1 [K06276; EC 2.7.11.1]
- IKKbeta (120902673): inhibitor of nuclear factor kappa-B kinase subunit beta [K07209; EC 2.7.11.10]
- Akt (120896225): RAC serine/threonine-protein kinase [K04456; EC 2.7.11.1]
- foxo (120907314): forkhead box protein O [K09408]
- homer (120902562): homer protein homolog 2 [K15010]
- 120899562: casein kinase I-like [K08960; EC 2.7.11.1]
- 120901116: casein kinase I-like [K08960; EC 2.7.11.1]
- 120901118: casein kinase I-like [K08960; EC 2.7.11.1]
- 120901121: casein kinase I-like [K08960; EC 2.7.11.1]
- 120901122: casein kinase 1-like protein 5 [K08960; EC 2.7.11.1]
- 120901126: casein kinase I-like [K08960; EC 2.7.11.1]
- 120908193: casein kinase 1-like protein 5 [K08960; EC 2.7.11.1]
- 120908194: casein kinase 1-like protein 5 [K08960; EC 2.7.11.1]
- 120908195: casein kinase 1-like protein 5 [K08960; EC 2.7.11.1]
- 120908196: casein kinase 1-like protein 5 [K08960; EC 2.7.11.1]
- 120908198: casein kinase 1-like protein 5 [K08960; EC 2.7.11.1]
- 120908199: casein kinase 1-like protein 5 [K08960; EC 2.7.11.1]
- Egfr (120900188): epidermal growth factor receptor isoform X1 [K04361; EC 2.7.10.1]
- drk (120901011): growth factor receptor-bound protein 2 [K04364]
- Sos (120904414): protein son of sevenless isoform X1 [K03099]
- Ras85D (120895590): GTPase HRas [K07827]
- 120895416: raf homolog serine/threonine-protein kinase Raf [K04365; EC 2.7.11.1]
- Dsor1 (120902005): dual specificity mitogen-activated protein kinase kinase dSOR1 [K04368; EC 2.7.12.2]
- rl (120902746): mitogen-activated protein kinase 1 [K04371; EC 2.7.11.24]
- 120905032: mitogen-activated protein kinase p38b-like isoform X1 [K04441; EC 2.7.11.24]
- Cdk2 (120896547): cyclin-dependent kinase 2 [K02206; EC 2.7.11.22]
- Art1 (120893342): protein arginine N-methyltransferase 1 [K11434; EC 2.1.1.319]
- 120903472: fork head domain transcription factor slp2-like [K09385]
- 120896307: G2/mitotic-specific cyclin-B-like [K21770]
- 120896649: G2/mitotic-specific cyclin-B-like [K21770]
- CycB3 (120908801): uncharacterized protein LOC120908801 [K21771]
- 120901308: G1/S-specific cyclin-D2 [K10151]
- CycG (120895811): cyclin G [K10146]
- polo (120893390): serine/threonine-protein kinase polo [K06631; EC 2.7.11.21]
- 120895956: serine/threonine-protein kinase PLK4-like isoform X1 [K08863; EC 2.7.11.21]
- 120897134: uncharacterized protein LOC120897134 [K04402]
- 120897135: uncharacterized protein LOC120897135 [K04402]
- BNIP3 (120908878): BCL2/adenovirus E1B 19 kDa protein-interacting protein 3 [K15464]
- Atg12 (120896574): autophagy protein 12-like [K08336]
- 120893893: gamma-aminobutyric acid receptor-associated protein [K08341]
- 120899864: LOW QUALITY PROTEIN: catalase-like [K03781; EC 1.11.1.6]
- Sod2 (120900586): superoxide dismutase [Mn], mitochondrial [K04564; EC 1.15.1.1]
- tefu (120900113): serine/threonine-protein kinase ATM [K04728; EC 2.7.11.1]
- Pepck1 (120894556): phosphoenolpyruvate carboxykinase [GTP] [K01596; EC 4.1.1.32]
- G6P (120903562): glucose-6-phosphatase 3 isoform X1 [K01084; EC 3.1.3.9]
- 120905242: F-box only protein 32 [K10305]
